Galactose metabolism in Bipolaris oryzae ATCC 44560

Class: Carbohydrate metabolism. Proteins placed by automatic annotation (unreviewed entries).

Member: galactokinase (EC 2.7.1.6). Genes: COCMIDRAFT_90323 (W6ZCA0)
  alpha-D-galactose + ATP = alpha-D-galactose 1-phosphate + ADP + H(+) [RHEA:13553]
Member: UDP-glucose--hexose-1-phosphate uridylyltransferase (EC 2.7.7.12). Genes: COCMIDRAFT_2519 (W6ZFH3)
  alpha-D-galactose 1-phosphate + UDP-alpha-D-glucose = alpha-D-glucose 1-phosphate + UDP-alpha-D-galactose [RHEA:13989]
Member: UDP-glucose 4-epimerase (EC 5.1.3.2). Genes: COCMIDRAFT_81185 (W7A3X3)
  UDP-alpha-D-glucose = UDP-alpha-D-galactose [RHEA:22168]
